MapMan bin: Photosynthesis > photophosphorylation > photosystem II > PS-II complex > component PsbW
Species: Miscanthus sinensis
Database: MapMan bin assignment (PLAZA 5.0)
Identifier: 1.1.1.2.11
Parent bin: Photosynthesis > photophosphorylation > photosystem II > PS-II complex

Genes assigned to this bin (4):
- Misin03G163600
- Misin05G290100
- Misin16G196000
- Misin17G195800
